Tetrahydrofolate biosynthesis in Pseudomonas eucalypticola

Class: Cofactor biosynthesis. Proteins placed by automatic annotation (unreviewed entries).

Sub-pathway: 2-amino-4-hydroxy-6-hydroxymethyl-7,8-dihydropteridine diphosphate from 7,8-dihydroneopterin triphosphate
Step 3 of 4: dihydroneopterin aldolase (EC 4.1.2.25); 7,8-dihydroneopterin epimerase (EC 5.1.99.8). Genes: folB (HWQ56_26235, A0A7D5H8Q9)
  7,8-dihydroneopterin = 6-hydroxymethyl-7,8-dihydropterin + glycolaldehyde [RHEA:10540]
  7,8-dihydroneopterin = 7,8-dihydromonapterin [RHEA:45328]

Sub-pathway: 7,8-dihydrofolate from 2-amino-4-hydroxy-6-hydroxymethyl-7,8-dihydropteridine diphosphate and 4-aminobenzoate
Step 1 of 2: dihydropteroate synthase (EC 2.5.1.15). Genes: folP (HWQ56_03820, A0A7D5H3I5)
  (7,8-dihydropterin-6-yl)methyl diphosphate + 4-aminobenzoate = 7,8-dihydropteroate + diphosphate [RHEA:19949]
Step 2 of 2: tetrahydrofolate synthase (EC 6.3.2.17); dihydrofolate synthase (EC 6.3.2.12). Genes: folC (HWQ56_07640, A0A7D5H5P7)
  (6S)-5,6,7,8-tetrahydrofolyl-(gamma-L-Glu)(n) + L-glutamate + ATP = (6S)-5,6,7,8-tetrahydrofolyl-(gamma-L-Glu)(n+1) + ADP + phosphate + H(+) [RHEA:10580]
  7,8-dihydropteroate + L-glutamate + ATP = 7,8-dihydrofolate + ADP + phosphate + H(+) [RHEA:23584]
  10-formyltetrahydrofolyl-(gamma-L-Glu)(n) + L-glutamate + ATP = 10-formyltetrahydrofolyl-(gamma-L-Glu)(n+1) + ADP + phosphate + H(+) [RHEA:51904]
  (6R)-5,10-methylenetetrahydrofolyl-(gamma-L-Glu)(n) + L-glutamate + ATP = (6R)-5,10-methylenetetrahydrofolyl-(gamma-L-Glu)(n+1) + ADP + phosphate + H(+) [RHEA:51912]

Sub-pathway: 5,6,7,8-tetrahydrofolate from 7,8-dihydrofolate
Step 1 of 1: dihydrofolate reductase (EC 1.5.1.3). Genes: HWQ56_27285 (A0A7D5HAI2)
  (6S)-5,6,7,8-tetrahydrofolate + NADP(+) = 7,8-dihydrofolate + NADPH + H(+) [RHEA:15009]

Not placed at a step:
Other members. Genes: folK (HWQ56_26230, A0A7D5H6U7), folK (HWQ56_03925, A0A7D5HLH4)
